Vesicle trafficking > post-Golgi trafficking > clathrin coated vesicle (CCV) machinery > AP-3 cargo adaptor complex > large subunit beta (AP3B)
Brachypodium distachyon, MapMan bin assignment (PLAZA 5.0)

Identifier: 22.3.1.4.2
Parent bin: Vesicle trafficking > post-Golgi trafficking > clathrin coated vesicle (CCV) machinery > AP-3 cargo adaptor complex

Genes assigned to this bin (1):
- LOC100831932 (AP3-complex subunit beta-A)
